Citrate cycle (TCA cycle) - Marinobacter adhaerens
KEGG pathway mad00020
Organism: Marinobacter adhaerens (Prokaryotes > Bacteria > other Gammaproteobacteria > Marinobacter)
The steps and any description are KEGG's general ones. This genome's genes are matched to them by orthology.
Class: Metabolism > Carbohydrate metabolism

The citrate cycle (TCA cycle, Krebs cycle) is an important aerobic pathway for the final steps of the oxidation of carbohydrates and fatty acids. The cycle starts with acetyl-CoA, the activated form of acetate, derived from glycolysis and pyruvate oxidation for carbohydrates and from beta oxidation of fatty acids. The two-carbon acetyl group in acetyl-CoA is transferred to the four-carbon compound of oxaloacetate to form the six-carbon compound of citrate. In a series of reactions two carbons in citrate are oxidized to CO2 and the reaction pathway supplies NADH for use in the oxidative phosphorylation and other metabolic processes. The pathway also supplies important precursor metabolites including 2-oxoglutarate. At the end of the cycle the remaining four-carbon part is transformed back to oxaloacetate. According to the genome sequence data, many organisms seem to lack genes for the full cycle, but contain genes for specific segments.

## Citrate cycle (TCA cycle, Krebs cycle) (module M00009, complete in this genome)
(1) Acetyl-CoA + Oxaloacetate <=> Citrate. Citrate + CoA <=> Acetyl-CoA + H2O + Oxaloacetate (R00351, EC 2.3.3.1). Catalysed by citrate synthase: HP15_1516.
(2) Citrate <=> Isocitrate. Citrate <=> cis-Aconitate + H2O (R01325, EC 4.2.1.3). Catalysed by aconitate hydratase: acnA (HP15_3433); aconitate hydratase 2 / 2-methylisocitrate dehydratase: HP15_2203. Then: Isocitrate <=> cis-Aconitate + H2O (R01900, EC 4.2.1.3). Catalysed by aconitate hydratase: acnA; aconitate hydratase 2 / 2-methylisocitrate dehydratase: HP15_2203. Alternatively: Citrate <=> Isocitrate (R01324, EC 4.2.1.3). Catalysed by aconitate hydratase: acnA; aconitate hydratase 2 / 2-methylisocitrate dehydratase: HP15_2203.
(3) Isocitrate => 2-Oxoglutarate. Isocitrate + NADP+ <=> Oxalosuccinate + NADPH + H+ (R01899, EC 1.1.1.42). Catalysed by isocitrate dehydrogenase: HP15_3800, HP15_1636. Then: Oxalosuccinate <=> 2-Oxoglutarate + CO2 (R00268, EC 1.1.1.42). Catalysed by isocitrate dehydrogenase: HP15_3800, HP15_1636. Alternatively: Isocitrate + NADP+ <=> 2-Oxoglutarate + CO2 + NADPH + H+ (R00267, EC 1.1.1.42). Catalysed by isocitrate dehydrogenase: HP15_3800, HP15_1636.
(4) 2-Oxoglutarate + Enzyme N6-(lipoyl)lysine => [Dihydrolipoyllysine-residue succinyltransferase] S-succinyldihydrolipoyllysine. 2-Oxoglutarate + Thiamin diphosphate <=> 3-Carboxy-1-hydroxypropyl-ThPP + CO2 (R00621, EC 1.2.4.2). Catalysed by 2-oxoglutarate dehydrogenase E1 component: HP15_1521. Then: 3-Carboxy-1-hydroxypropyl-ThPP + Enzyme N6-(lipoyl)lysine <=> [Dihydrolipoyllysine-residue succinyltransferase] S-succinyldihydrolipoyllysine + Thiamin diphosphate (R03316, EC 1.2.4.2). Catalysed by 2-oxoglutarate dehydrogenase E1 component: HP15_1521. Alternatively: 2-Oxoglutarate + Enzyme N6-(lipoyl)lysine <=> [Dihydrolipoyllysine-residue succinyltransferase] S-succinyldihydrolipoyllysine + CO2 (R01700, EC 1.2.4.2). Catalysed by 2-oxoglutarate dehydrogenase E1 component: HP15_1521.
(5) [Dihydrolipoyllysine-residue succinyltransferase] S-succinyldihydrolipoyllysine <=> Succinyl-CoA + Enzyme N6-(dihydrolipoyl)lysine. Succinyl-CoA + Enzyme N6-(dihydrolipoyl)lysine <=> CoA + [Dihydrolipoyllysine-residue succinyltransferase] S-succinyldihydrolipoyllysine (R02570, EC 2.3.1.61). Catalysed by 2-oxoglutarate dehydrogenase E2 component (dihydrolipoamide succinyltransferase): HP15_1522.
(6) Enzyme N6-(dihydrolipoyl)lysine <=> Enzyme N6-(lipoyl)lysine. Enzyme N6-(dihydrolipoyl)lysine + NAD+ <=> Enzyme N6-(lipoyl)lysine + NADH + H+ (R07618, EC 1.8.1.4). Catalysed by dihydrolipoyl dehydrogenase: lpdG (HP15_65), HP15_1657, lpdG (HP15_1523), HP15_3255.
(7) Succinyl-CoA <=> Succinate. ATP + Succinate + CoA <=> ADP + Orthophosphate + Succinyl-CoA (R00405, EC 6.2.1.5). Catalysed by succinyl-CoA synthetase alpha subunit: HP15_1525; succinyl-CoA synthetase beta subunit: HP15_1524.
(8) Succinate <=> Fumarate. Quinone + Succinate <=> Hydroquinone + Fumarate (R02164, EC 1.3.5.1). Catalysed by succinate dehydrogenase flavoprotein subunit: sdhA (HP15_1519); succinate dehydrogenase iron-sulfur subunit: HP15_1520; succinate dehydrogenase cytochrome b subunit: HP15_1517; succinate dehydrogenase membrane anchor subunit: HP15_1518.
(9) Fumarate <=> (S)-Malate. (S)-Malate <=> Fumarate + H2O (R01082, EC 4.2.1.2). Catalysed by fumarate hydratase, class I: HP15_1143; fumarate hydratase, class II: fumC1 (HP15_3132).
(10) (S)-Malate => Oxaloacetate. (S)-Malate + Quinone <=> Oxaloacetate + Hydroquinone (R00361, EC 1.1.5.4). Catalysed by malate dehydrogenase (quinone): mqo (HP15_1635), mqo (HP15_3121).

## Pyruvate oxidation, pyruvate => acetyl-CoA (module M00307, complete in this genome)
(1) Pyruvate + Thiamin diphosphate => 2-(alpha-Hydroxyethyl)thiamine diphosphate. Pyruvate + Thiamin diphosphate <=> 2-(alpha-Hydroxyethyl)thiamine diphosphate + CO2 (R00014, EC 1.2.4.1). Catalysed by pyruvate dehydrogenase E1 component: HP15_3046.
(2) 2-(alpha-Hydroxyethyl)thiamine diphosphate + Enzyme N6-(lipoyl)lysine <=> [Dihydrolipoyllysine-residue acetyltransferase] S-acetyldihydrolipoyllysine + Thiamin diphosphate (R03270, EC 1.2.4.1). Catalysed by pyruvate dehydrogenase E1 component: HP15_3046.
(3) [Dihydrolipoyllysine-residue acetyltransferase] S-acetyldihydrolipoyllysine <=> Acetyl-CoA + Enzyme N6-(dihydrolipoyl)lysine. Acetyl-CoA + Enzyme N6-(dihydrolipoyl)lysine <=> CoA + [Dihydrolipoyllysine-residue acetyltransferase] S-acetyldihydrolipoyllysine (R02569, EC 2.3.1.12). Catalysed by pyruvate dehydrogenase E2 component (dihydrolipoyllysine-residue acetyltransferase): HP15_3045.
* Alternative to steps 1-3: Pyruvate => Acetyl-CoA. Pyruvate + CoA + NAD+ <=> Acetyl-CoA + CO2 + NADH + H+ (R00209, EC 1.2.1.104). Catalysed by pyruvate dehydrogenase E1 component: HP15_3046; dihydrolipoyl dehydrogenase: lpdG, HP15_1657, HP15_3255; pyruvate dehydrogenase E2 component (dihydrolipoyllysine-residue acetyltransferase): HP15_3045. Alternatively: 2 Reduced ferredoxin + Acetyl-CoA + CO2 + 2 H+ <=> 2 Oxidized ferredoxin + Pyruvate + CoA (R01196, EC 1.2.7.1). Catalysed by pyruvate-ferredoxin/flavodoxin oxidoreductase: HP15_3392. Alternatively: Pyruvate + CoA + Oxidized flavodoxin <=> Acetyl-CoA + CO2 + Reduced flavodoxin (R10866, EC 1.2.8.1). Catalysed by pyruvate-ferredoxin/flavodoxin oxidoreductase: HP15_3392.
(4) Enzyme N6-(dihydrolipoyl)lysine <=> Enzyme N6-(lipoyl)lysine. Reaction R07618 (lpdG, HP15_1657, HP15_3255), as in step 6 of module M00009.

## Further reactions
* Oxaloacetate => Phosphoenolpyruvate. ATP + Oxaloacetate <=> ADP + Phosphoenolpyruvate + CO2 (R00341, EC 4.1.1.49). Catalysed by phosphoenolpyruvate carboxykinase (ATP): HP15_3498.
* Pyruvate => Oxaloacetate. ATP + Pyruvate + HCO3- <=> ADP + Orthophosphate + Oxaloacetate (R00344, EC 6.4.1.1). Catalysed by pyruvate carboxylase subunit A: HP15_3934; pyruvate carboxylase subunit B: pycB (HP15_3935).

## Modules complete in this genome
* Citrate cycle, first carbon oxidation, oxaloacetate => 2-oxoglutarate (M00010)
* Citrate cycle, second carbon oxidation, 2-oxoglutarate => oxaloacetate (M00011)
* Citrate cycle (TCA cycle, Krebs cycle) (M00009)
* Pyruvate oxidation, pyruvate => acetyl-CoA (M00307)
* Methylcitrate cycle (M00982)
